Organism: Hydrocarboniclastica marina soil36-7, genome GCF_004851605.1 (Gammaproteobacteria); 2 of 2 orthologous groups of one pathway present.

- AceA, Isocitrate lyase (COG2224; EC 4.1.3.1): soil367_RS14210 (WP_136549719.1, 531 aa)
- AceB, Malate synthase (COG2225; EC 2.3.3.9): soil367_RS06565 (WP_136548078.1, 726 aa)

Pathway or system: TCA cycle, glyoxylate bypass.
